EMBL GEMs Streptococcus minor DSM 17118, a genome-scale metabolic model of Streptococcus minor DSM 17118: subsystems with one or two reactions
The model file names no subsystems; reactions are grouped by the subsystem or pathway that their identifiers have in BiGG, VMH, KEGG or MetaCyc, so a group may be only a fragment of its pathway.

- CoA + 3-Oxoadipyl-CoA → Acetyl-CoA + Succinyl-CoA in the cytosol. 3-oxoadipyl-CoA thiolase (EC 2.3.1.174), encoded by WP_018167340.1.
Subsystem: Benzoate degradation

- (S)-2-Acetolactate + H+ → CO2 + R Acetoin in the cytosol. Acetolactate decarboxylase (EC 4.1.1.5), encoded by WP_018167558.1.
Subsystem: Carbohydrate Metabolism

- Crotonoyl-CoA + H+ + NADH → Butanoyl-CoA + NAD+ in the cytosol. Acyl-CoA dehydrogenase (butanoyl-CoA) (EC 1.3.99.2), encoded by WP_018167346.1.
- H+ + Trans-Hex-2-enoyl-CoA + NADH → Hexanoyl-CoA (n-C6:0CoA) + NAD+ in the cytosol. Acyl-CoA dehydrogenase (hexanoyl-CoA) (EC 1.3.1.44), encoded by WP_018167346.1.
Subsystem: Fatty Acid Degradation

- Acetyl phosphate + H2O → Acetate + H+ + Phosphate in the cytosol. Acylphosphatase (2) (EC 3.6.1.7), encoded by WP_018166956.1.
Subsystem: Pyruvate Met

- AMP + Inorganic triphosphate ⇌ ADP + Diphosphate in the cytosol. Adenylate kinase (Inorganic triphosphate) (EC 2.7.4.3), encoded by WP_018166216.1.
- H+ + H2O + 5-Methylcytosine ⇌ Ammonium + Thymine in the cytosol. 5-Methylcytosine aminohydrolase (EC 3.5.4.1), encoded by WP_026183279.1.
Subsystem: Nucleotide Metabolism

- DAMP + DATP ⇌ 2 DADP in the cytosol. Adenylate kinase (d form), encoded by WP_018166216.1.
Subsystem: Nucleotides

- 5-amino-1-(5-phospho-D-ribosyl)imidazole + ATP + CO2 + H2O → 5-amino-1-(5-phospho-D-ribosyl)imidazole-4-carboxylate + ADP + 2 H+ + Phosphate in the cytosol. Phosphoribosylaminoimidazole carboxylase  ATP dependent, encoded by WP_018166185.1 and WP_018166186.1.
Subsystem: Purine metabolism (De novo)

- NAD+ + Dihydrolipoamide → H+ + NADH + Lipoamide in the cytosol. Pyruvate dehydrogenase (dihydrolipoamide dehydrogenase) reversible (EC 1.8.1.4), encoded by WP_018167535.1 or WP_026183312.1.
- 2-Oxoglutarate + H+ + Lipoamide ⇌ CO2 + S Succinyldihydrolipoamide in the cytosol. Oxoglutarate dehydrogenase (lipoamide) (EC 1.2.4.2), no gene assigned.
Subsystem: TCA cycle

- D-Glyceraldehyde + H+ + NADPH → Glycerol + NADP+ in the cytosol. Alcohol dehydrogenase  glycerol  NADP (EC 1.1.1.72), encoded by WP_018167524.1.
Subsystem: Glycerolipid metabolism

- H+ + NADH + Propanal ⇌ NAD+ + 1-Propanol in the cytosol. Alcohol dehydrogenase Propanal (EC 1.1.1.202), no gene assigned.
Subsystem: 1 2 Propanediol Catabolism

- Adenosine 5'-phosphosulfate + Reduced thioredoxin → AMP + 2 H+ + Sulfite + Oxidized thioredoxin in the cytosol. Adenosine 5'-phosphosulfate reductase; (EC 1.8.4.10), no gene assigned.
- 3 Menaquinol 8 [cytosol] + 2 H+ [periplasm] + Sulfite [periplasm] → 3 Menaquinone 8 [cytosol] + 3 H2O [periplasm] + Hydrogen sulfide [periplasm]. Sulfite reductase (menaquinol) periplasmic, no gene assigned.
Subsystem: Sulfur metabolism

- ATP [cytosol] + H2O [cytosol] + L-Arginine [extracellular space] → ADP [cytosol] + L-Arginine [cytosol] + H+ [cytosol] + Phosphate [cytosol]. L-arginine transport via ABC system (EC 3.6.3.21), encoded by WP_018167232.1 and WP_018167564.1 and WP_018167566.1.
- ATP [cytosol] + H2O [cytosol] + L-Threonine [extracellular space] → ADP [cytosol] + H+ [cytosol] + Phosphate [cytosol] + L-Threonine [cytosol]. L-threonine transport via ABC system, encoded by WP_018167629.1 and WP_018167630.1 and WP_018167631.1 and WP_018167632.1 and WP_018167633.1.
Subsystem: ATP-driven transport

- ATP + CoA + 4 H+ + Benzoate → AMP + Diphosphate + Benzoyl-CoA in the cytosol. Benzoate CoA ligase (EC 6.2.1.25), no gene assigned.
- CoA + 4 H+ + O-Succinylbenzoyl-CoA ⇌ Succinyl-CoA + Benzoyl-CoA in the cytosol. Benzoylsuccinyl-CoA thiolase, no gene assigned.
Subsystem: Aromatic Compound degradation

- Betaine aldehyde + H2O + NADP+ → Glycine betaine + 2 H+ + NADPH in the cytosol. Betaine-aldehyde dehydrogenase (EC 1.2.1.8), no gene assigned.
Subsystem: Alternate Carbon and Nitrogen source, Amines and Polyamines Metabolism

- ATP + CO2 + Ammonium ⇌ ADP + Carbamoyl phosphate + 2 H+ in the cytosol. Carbamate kinase (EC 2.7.2.2), encoded by WP_018167453.1 or WP_018167661.1.
Subsystem: Nitrogen metabolism

- Choline + NAD+ → Betaine aldehyde + H+ + NADH in the cytosol. Choline dehydrogenase (EC 1.1.1.1), encoded by WP_018167323.1.
- D-Alanine + H2O + O2 → Hydrogen peroxide + Ammonium + Pyruvate in the cytosol. D amino acid oxidase (EC 1.4.3.3), encoded by WP_018167474.1.
Subsystem: Other Amino Acid Metabolism

- 4 H+ [cytosol] + 0.5 O2 [cytosol] + Menaquinol 7 [cytosol] → H2O [cytosol] + 4 H+ [extracellular space] + Menaquinone 7 [cytosol]. Menauinol oxidase  72 protons, no gene assigned.
- H+ + NADH + Menaquinone 7 → NAD+ + Menaquinol 7 in the cytosol. NADH dehydrogenase  Menaquinone 7  no proton, encoded by WP_018167180.1.
Subsystem: Membrane bioenergetics

- ATP + Deoxyadenosine → ADP + DAMP + H+ in the cytosol. Deoxyadenosine kinase (EC 2.7.1.76), encoded by WP_026183296.1.
- ATP + IDP → ADP + ITP in the cytosol. Nucleoside diphosphate kinase  ATPIDP (EC 2.7.4.6), encoded by WP_018167200.1.
Subsystem: Purine metabolism

- 2-Dehydro-3-deoxy-D-gluconate [extracellular space] + H+ [extracellular space] ⇌ 2-Dehydro-3-deoxy-D-gluconate [cytosol] + H+ [cytosol]. 2-dehydro-3-deoxy-D-gluconate transport via proton symport, reversible, no gene assigned.
Subsystem: Secondary transporters

- CoA + 2 H2O + 1,2-Dihydroxy-1,2-dihydrophenylacetyl-CoA → (3S)-3-Hydroxyadipyl-CoA + Acetyl-CoA + H+ + H2 in the cytosol. 1,2-Dihydroxy-1,2-dihydrophenylacetyl-CoA Hydratase/Isomerase/Ketothiolase complex, no gene assigned.
Subsystem: Phenylacetyl-CoA pathway

- 2-Oxoglutarate + D-Lysine ⇌ D-Glutamate + 6-Amino-2-oxohexanoate in the cytosol. D Lysine2 oxoglutarate aminotransferase, no gene assigned.
- Pyruvate + D-Lysine ⇌ D-Alanine + 6-Amino-2-oxohexanoate in the cytosol. D Lysinepyruvate aminotransferase, no gene assigned.
Subsystem: Lysine metabolism

- Farnesyl diphosphate + 7 Isopentenyl diphosphate → 7 Diphosphate + All trans Decaprenyl diphosphate in the cytosol. Decaprenyl synthase (EC 2.5.1.91), no gene assigned.
- Isopentenyl diphosphate + All trans Decaprenyl diphosphate → Diphosphate + Undecaprenyl diphosphate in the cytosol. Undecaprenyl-diphosphate synthase, encoded by WP_018166638.1.
Subsystem: Polyprenyl Metabolism

- FADH2 + Menaquinone 8 → FAD + Menaquinol 8 in the cytosol. Menaquinone:FAD oxidoreductase, no gene assigned.
- FADH2 + 2 NAD+ + Ferredoxin (reduced form 4:2) ⇌ FAD + 2 NADH + Ferredoxin (oxidized form 4:2) in the cytosol. NAD:FAD oxidoreductase, no gene assigned.
Subsystem: Energy Metabolism

- 3 H+ + Malonyl-[acyl-carrier protein] + 2 NADPH + Octadecanoyl-ACP (n-C18:0ACP) → Acyl carrier protein + CO2 + H2O + 2 NADP+ + Eicosanoyl-ACP (n-C20:0) in the cytosol. Fatty acid biosynthesis (n-C20:0), no gene assigned.
Subsystem: Fatty acid synthesis

- D-Fructose 1-phosphate ⇌ Dihydroxyacetone phosphate + D-Glyceraldehyde in the cytosol. D Fructose 1 phosphate D glyceraldehyde 3 phosphate lyase (EC 4.1.2.13), encoded by WP_018166743.1.
Subsystem: Fructose and mannose metabolism

- ATP + L-Glutamate + Ammonium → ADP + L-Glutamine + H+ + Phosphate in the cytosol. Glutamine synthetase (EC 6.3.1.2), encoded by WP_018166339.1.
- L-Glutamate + H2O + NADP+ ⇌ 2-Oxoglutarate + H+ + NADPH + Ammonium in the cytosol. Glutamate dehydrogenase (NADP) (EC 1.4.1.4), encoded by WP_018166235.1.
Subsystem: Glutamate metabolism

- 2 Glyoxylate + H+ → 2-Hydroxy-3-oxopropanoate + CO2 in the cytosol. Glyoxalate carboligase (EC 4.1.1.47), no gene assigned.
- ATP + (R)-Glycerate → 3-Phospho-D-glycerate + ADP + H+ in the cytosol. Glycerate kinase (EC 2.7.1.31), encoded by WP_018166153.1.
Subsystem: Glyoxylate Metabolism

- Glycine + H2O + O2 → Glyoxylate + Hydrogen peroxide + Ammonium in the cytosol. Glycine oxidase (EC 1.4.3.19, 1.4.3.3), encoded by WP_018167474.1.
Subsystem: Glyoxylate and dicarboxylate metabolism

- (R)-S-Lactoylglutathione ⇌ Reduced glutathione + Methylglyoxal in the cytosol. Glyoxalase I; Ni-dependent (EC 4.4.1.5), encoded by WP_018167030.1.
Subsystem: Calvin cycle/Pentose phosphate pathway

- 2 Reduced glutathione + Hydrogen peroxide → Oxidized glutathione + 2 H2O in the cytosol. Glutathione peridoxase (EC 1.11.1.9), encoded by WP_018166239.1.
Subsystem: Glutathione metabolism

- 4-Hydroxyphenylacetate [extracellular space] ⇌ 4-Hydroxyphenylacetate [periplasm]. 4-hydroxyphenylacetate transport via diffusion (extracellular to periplasm), encoded by WP_018167795.1.
- Tetradecenoate (n-C14:1) [extracellular space] → Tetradecenoate (n-C14:1) [periplasm]. Tetradecenoate transport via facilitated irreversible diffusion (extracellular to periplasm), no gene assigned.
Subsystem: Transport, Outer Membrane

- Butanoyl-CoA ⇌ Isobutyryl-CoA in the cytosol. Isobutyryl-CoA mutase (EC 5.4.99.13), no gene assigned.
- Acetoacetate + Succinyl-CoA → Acetoacetyl-CoA + Succinate in the cytosol. 3-oxoacid CoA-transferase (Succinyl-CoA: acetoacetate) (EC 2.8.3.5), encoded by WP_018167344.1.
Subsystem: Central Metabolism

- L-alanine-L-glutamate + H2O → L-Alanine + L-Glutamate in the cytosol. L-alanyl-gamma-L-glutamate peptidase (EC 3.4.13.18), encoded by WP_018166367.1.
Subsystem: Murein Recycling

- H2O + Maltose → 2 D-Glucose in the cytosol. Alpha glucosidase (EC 3.2.1.20), encoded by WP_018166085.1 or WP_018166582.1.
Subsystem: Starch and sucrose metabolism

- H+ + Nicotinate + 5-Phospho-alpha-D-ribose 1-diphosphate → Nicotinate D-ribonucleotide + Diphosphate in the cytosol. NAPRTase (EC 2.4.2.11), encoded by WP_018167813.1.
Subsystem: Nicotinate and nicotinamide metabolism

- ATP + H2O → ADP + H+ + Phosphate in the cytosol. Nucleoside-triphosphatase (ATP) (EC 3.6.4.9), encoded by WP_018165980.1 or WP_018166673.1 or WP_018166731.1.
- ATP + H2O → ADP + H+ + Phosphate in the cytosol. ATP maintenance requirement (EC 3.6.1.15, 3.6.1.3, 3.6.1.5), spontaneous (no gene).
Subsystem: Biomass and maintenance functions

- Chorismate + Ammonium → 4-amino-4-deoxychorismate + H2O in the cytosol. PABB (EC 2.6.1.85), no gene assigned.
Subsystem: Folate biosynthesis

- H2 + O2 + Phenylacetyl-CoA → 1,2-Dihydroxy-1,2-dihydrophenylacetyl-CoA in the cytosol. Phenylacetyl-CoA oxygenase/reductase, no gene assigned.
Subsystem: Phenylalanine metabolism

- ATP + Bicarbonate + Propanoyl-CoA → ADP + H+ + (S)-Methylmalonyl-CoA + Phosphate in the cytosol. Propionyl-CoA carboxylase (EC 6.4.1.3), no gene assigned.
Subsystem: Propanoate metabolism

- ATP + Diphosphate → ADP + Inorganic triphosphate in the cytosol. Polyphosphate kinase, no gene assigned.
Subsystem: Respiration

- D-4'-Phosphopantothenate + CTP + L-Cysteine → N-((R)-4-Phosphopantothenoyl)-L-cysteine + CDP + H+ + Phosphate in the cytosol. Phosphopantothenate-cysteine ligase (EC 6.3.2.5), encoded by WP_018167403.1.
Subsystem: Vitamins and Cofactor Biosynthesis

- 399 H2O + Pullulan (n=1200 repeat units, alpha-1,4 and alph-1,6 bounds) → 400 Maltotriose in the extracellular space. Pullulane hydrolysis by alpha-1,6 pullulanase and ?, encoded by WP_018166577.1.
Subsystem: Starch metabolism

- 2 Hydrogen peroxide + Pyridoxamine → 2 H2O + Ammonium + 0.5 O2 + Pyridoxal in the cytosol. Pyridoxal oxidase (EC 1.4.3.5), no gene assigned.
Subsystem: Pyridoxine Metabolism

- H2O + Raffinose → D-Fructose + Melibiose in the cytosol. Raffinose hydrolyzing enzyme (EC 3.2.1.26), encoded by WP_018166765.1 or WP_018167193.1.
Subsystem: Raffinose Metabolism

- H2O + Raffinose → D-Fructose + Melibiose in the periplasm. Raffinose hydrolase (EC 3.2.1.26), encoded by WP_018167193.1.
Subsystem: Alternate Carbon source

- ATP + D-Ribulose → ADP + H+ + D-Ribulose 5-phosphate in the cytosol. RBK Dr (EC 2.7.1.16, 2.7.1.47), no gene assigned.
Subsystem: Pentose and glucuronate interconversions

- DTDP-L-rhamnose + NADP+ ⇌ DTDP-4-dehydro-6-deoxy-L-mannose + H+ + NADPH in the cytosol. DTDP-4-dehydrorhamnose reductase (EC 1.1.1.133), encoded by WP_018166484.1.
Subsystem: Lipopolysaccharide biosynthesis

- L-Allo-threonine → Acetaldehyde + Glycine in the cytosol. L-allo-Threonine Aldolase (EC 4.1.2.5), encoded by WP_018167358.1.
- L-Threonine → Acetaldehyde + Glycine in the cytosol. Threonine aldolase (EC 4.1.2.5), encoded by WP_018167280.1 or WP_018167358.1.
Subsystem: Glycine, serine, alanine, and threonine metabolism

- H2O + Thiamin → 4-Amino-5-hydroxymethyl-2-methylpyrimidine + 4-Methyl-5-(2-hydroxyethyl)-thiazole + H+ in the cytosol. Thiaminase (EC 3.5.99.2), no gene assigned.
Subsystem: Thiamine metabolism

- 2-Oxoglutarate + L-Tryptophan ⇌ L-Glutamate + Indolepyruvate in the cytosol. Tryptophan transaminase (EC 2.6.1.27), encoded by WP_018166080.1 or WP_018166909.1.
Subsystem: Tryptophan metabolism